# Amino acid metabolism > biosynthesis > aspartate family > aspartate-derived amino acids > methionine > salvage pathway > methylthioribose kinase (MTK)

Organism: Oryza alta
Source: MapMan bin assignment (PLAZA 5.0)

Genes assigned to this bin (2):
- GWHGAZTO046016
- GWHGAZTO032026

Identifier: 4.1.2.2.6.4.2
Parent bin: Amino acid metabolism > biosynthesis > aspartate family > aspartate-derived amino acids > methionine > salvage pathway
